AGORA2 Corynebacterium glucuronolyticum ATCC 51866: genome-scale metabolic model of Corynebacterium glucuronolyticum ATCC 51866 (version 2.01)
AGORA2 reconstructs the metabolism of human-associated microbes: drafts from KBase/ModelSEED refined with the DEMETER pipeline (Heinken et al. 2023, PMID 36658342).

The model has 2190 reactions, 2084 metabolites and 1072 genes. Metabolites by compartment: cytosol 1640, extracellular space 444.

Subsystems (reactions, genes):
- Exchange/demand reaction: 458, 107
- Transport, extracellular: 442, 111
- Drug metabolism: 171, 2
- Glycerophospholipid metabolism: 141, 54
- Nucleotide interconversion: 66, 47
- Fatty acid synthesis: 56, 10
- Cell wall biosynthesis: 48, 31
- Vitamin B12 metabolism: 30, 24
- Valine, leucine, and isoleucine metabolism: 29, 25
- Folate metabolism: 29, 35
- Arginine and proline metabolism: 27, 37
- Glycolysis/gluconeogenesis: 27, 37
- Xenobiotics metabolism: 26, 21
- Methionine and cysteine metabolism: 22, 20
- Terpenoid backbone biosynthesis: 21, 18
- Ubiquinone and other terpenoid-quinone biosynthesis: 19, 9
- Flavonoid, isoflavonoid, and polyphenol metabolism: 19, 18
- Pentose phosphate pathway: 19, 28
- Citric acid cycle: 18, 16
- Histidine metabolism: 18, 23
- Aminosugar metabolism: 18, 23
- Peptide metabolism: 18, 5
- Pyruvate metabolism: 17, 22
- Glycine, serine, alanine, and threonine metabolism: 17, 24
- Reactions with no subsystem: 16, 37
- NAD metabolism: 16, 19
- Pentose and glucuronate interconversions: 14, 26
- Vitamin B2 metabolism: 14, 16
- Fructose and mannose metabolism: 14, 28
- Lysine metabolism: 13, 18
- Purine catabolism: 13, 16
- Starch and sucrose metabolism: 13, 18
- Miscellaneous: 13, 18
- Pyrimidine catabolism: 12, 13
- Propanoate metabolism: 12, 25
- Purine synthesis: 12, 13
- Phenylalanine metabolism: 12, 20
- Vitamin B6 metabolism: 11, 13
- Tryptophan metabolism: 11, 16
- CoA synthesis: 10, 8
- Sphingolipid metabolism: 10, 5
- Alanine and aspartate metabolism: 10, 12
- Sulfur metabolism: 10, 16
- Heme synthesis: 10, 10
- Thiamine metabolism: 9, 20
- Urea cycle: 8, 11
- Pyrimidine synthesis: 8, 12
- Galactose metabolism: 8, 13
- Tyrosine metabolism: 7, 11
- Glutamate metabolism: 7, 10
- Beta-alanine metabolism: 6, 12
- Inositol phosphate metabolism: 6, 7
- Biotin metabolism: 5, 5
- N-glycan degradation: 5, 5
- Vitamin A metabolism: 5, 5
- Caffeine metabolism: 4, 1
- Butanoate metabolism: 4, 4
- Fatty acid oxidation: 4, 6
- Nucleotide salvage pathway: 4, 9
- Others: 4, 16
- Phenylpropanoid biosynthesis: 4, 2
- Bile acid metabolism: 4, 7
- Cholesterol metabolism: 4, 5
- Squalene and cholesterol synthesis: 4, 8
- Lipopolysaccharide biosynthesis: 4, 5
- Glyoxylate and dicarboxylate metabolism: 3, 5
- Zeatin biosynthesis: 3, 3
- Aminobenzoate degradation: 3, 11
- Methane metabolism: 3, 3
- Glutathione metabolism: 3, 7
- Benzoate degradation: 3, 4
- Nucleotide sugar metabolism: 3, 6
- Bile acid synthesis: 3, 4
- Fatty acid biosynthesis: 3, 2
- ROS detoxification: 3, 6
- Unassigned: 3, 3
- Toluene degradation: 2, 3
- Carbon fixation pathways in prokaryotes: 2, 4
- Plant polysaccharide degradation: 2, 4
- Tropane, piperidine and pyridine alkaloid biosynthesis: 2, 1
- Atrazine degradation: 2, 4
- Oxidative phosphorylation: 2, 6
- Steroid metabolism: 2, 3
- Ascorbate and aldarate metabolism: 2, 4
- tRNA Charging: 2, 3
- Geraniol degradation: 2, 4
- Tetrahydrobiopterin metabolism: 2, 2
- Histone phosphorylation: 2, 4
- Limonene and pinene degradation: 2, 2
- Isoquinoline alkaloid biosynthesis: 2, 2
- Selenoamino acid metabolism: 2, 2
- C5-branched dibasic acid metabolism: 1, 2
- Nicotine degradation: 1, 1
- Glycosphingolipid metabolism: 1, 1
- Primary amine metabolism: 1, 2
- O-glycan degradation: 1, 2
- Oxalate metabolism: 1, 1
- Cyanoamino acid metabolism: 1, 2
- Lipoate metabolism: 1, 1
- Carbon fixation in photosynthetic organisms: 1, 1
- Taurine and hypotaurine metabolism: 1, 2
- CoA catabolism: 1, 1